Pathway: RNA degradation - Geomonas diazotrophica
KEGG pathway gnt03018
Organism: Geomonas diazotrophica (Prokaryotes > Bacteria > Thermodesulfobacteriota > Geomonas)
Derived from the reference map by orthology, which does not show that the pathway is active here.
Class: Genetic Information Processing > Folding, sorting and degradation

The correct processing, quality control and turnover of cellular RNA molecules are critical to many aspects in the expression of genetic information. In eukaryotes, two major pathways of mRNA decay exist and both pathways are initiated by poly(A) shortening of the mRNA. In the 5' to 3' pathway, this is followed by decapping which then permits the 5' to 3' exonucleolytic degradation of transcripts. In the 3' to 5' pathway, the exosome, a large multisubunit complex, plays a key role. The exosome exists in archaeal cells, too. In bacteria, endoribonuclease E, a key enzyme involved in RNA decay and processing, organizes a protein complex called degradosome. RNase E or R interacts with the phosphate-dependent exoribonuclease polynucleotide phosphorylase, DEAD-box helicases, and additional factors in the RNA-degrading complex.

## Genes
- KP003_02430: Rne/Rng family ribonuclease [K08300; EC 3.1.26.12]
- KP003_06220: DEAD/DEAH box helicase [K03732; EC 5.6.2.7]
- eno (KP003_15135): phosphopyruvate hydratase [K01689; EC 4.2.1.11]
- pnp (KP003_13040): polyribonucleotide nucleotidyltransferase [K00962; EC 2.7.7.8]
- KP003_03845: DEAD/DEAH box helicase [K11927; EC 5.6.2.7]
- rnr (KP003_07195): ribonuclease R [K12573; EC 3.1.13.1]
- recQ (KP003_17695): DNA helicase RecQ [K03654; EC 5.6.2.4]
- rho (KP003_17805): transcription termination factor Rho [K03628]
- rny (KP003_15300): ribonuclease Y [K18682; EC 3.1.-.-]
- KP003_19105: ribonuclease J [K12574; EC 3.1.-.-]
- pfkA (KP003_08030): 6-phosphofructokinase [K00850; EC 2.7.1.11]
- dnaK (KP003_16900): molecular chaperone DnaK [K04043]
- groL (KP003_21100): chaperonin GroEL [K04077; EC 5.6.1.7]
- hfq (KP003_15215): RNA chaperone Hfq [K03666]
- ppk1 (KP003_14955): polyphosphate kinase 1 [K00937; EC 2.7.4.1]
- pcnB (KP003_20315): polynucleotide adenylyltransferase PcnB [K00970; EC 2.7.7.19]
